# Protein homeostasis > ubiquitin-proteasome system > N-degron pathways > Arg/N-degron pathway > N-terminal modification

Organism: Arabidopsis thaliana
Source: MapMan bin assignment (PLAZA 5.0)

Protein homeostasis > ubiquitin-proteasome system > N-degron pathways > Arg/N-degron pathway > N-terminal modification > cysteine oxidase (PCO) (5):
- AT1G18490 (2-aminoethanethiol dioxygenase, putative (DUF1637))
- AT2G42670 (2-aminoethanethiol dioxygenase, putative (DUF1637))
- AT3G58670 (2-aminoethanethiol dioxygenase, putative (DUF1637))
- AT5G15120 (2-aminoethanethiol dioxygenase, putative (DUF1637))
- AT5G39890 (2-aminoethanethiol dioxygenase, putative (DUF1637))

Protein homeostasis > ubiquitin-proteasome system > N-degron pathways > Arg/N-degron pathway > N-terminal modification > arginyl-tRNA-protein transferase (ATE) (2):
ATE1, ATE2

Protein homeostasis > ubiquitin-proteasome system > N-degron pathways > Arg/N-degron pathway > N-terminal modification > Nt-glutamine amidase (NTAQ) (1):
AT2G41760

Protein homeostasis > ubiquitin-proteasome system > N-degron pathways > Arg/N-degron pathway > N-terminal modification > Nt-asparagine amidase (NTAN) (1):
AT2G44420

Identifier: 19.2.1.2.1
Parent bin: Protein homeostasis > ubiquitin-proteasome system > N-degron pathways > Arg/N-degron pathway
Child terms with annotated genes: Protein homeostasis > ubiquitin-proteasome system > N-degron pathways > Arg/N-degron pathway > N-terminal modification > cysteine oxidase (PCO) (5); Protein homeostasis > ubiquitin-proteasome system > N-degron pathways > Arg/N-degron pathway > N-terminal modification > arginyl-tRNA-protein transferase (ATE) (2); Protein homeostasis > ubiquitin-proteasome system > N-degron pathways > Arg/N-degron pathway > N-terminal modification > Nt-glutamine amidase (NTAQ) (1); Protein homeostasis > ubiquitin-proteasome system > N-degron pathways > Arg/N-degron pathway > N-terminal modification > Nt-asparagine amidase (NTAN) (1)
